Cysteine and methionine metabolism - Rhodoferax aquaticus
KEGG pathway rhg00270
Organism: Rhodoferax aquaticus (Prokaryotes > Bacteria > Betaproteobacteria > Rhodoferax)
Derived from the reference map by orthology, which does not show that the pathway is active here.
Class: Metabolism > Amino acid metabolism

Cysteine and methionine are sulfur-containing amino acids. Cysteine is synthesized from serine through different pathways in different organism groups. In bacteria and plants, cysteine is converted from serine (via acetylserine) by transfer of hydrogen sulfide. In animals, methionine-derived homocysteine is used as sulfur source and its condensation product with serine (cystathionine) is converted to cysteine. Cysteine is metabolized to pyruvate in multiple routes. Methionine is an essential amino acid, which animals cannot synthesize. In bacteria and plants, methionine is synthesized from aspartate. S-Adenosylmethionine (SAM), synthesized from methionine and ATP, is a methyl group donor in many important transfer reactions including DNA methylation for regulation of gene expression. SAM may also be used to regenerate methionine in the methionine salvage pathway.

Cysteine biosynthesis, serine => cysteine (module M00021, complete in this genome)
Step 1: L-Serine <=> O-Acetyl-L-serine. L-Serine + Acetyl-CoA <=> O-Acetyl-L-serine + CoA (R00586, EC 2.3.1.30). Catalysed by serine O-acetyltransferase: cysE (EXZ61_12745).
Step 2: O-Acetyl-L-serine + Hydrogen sulfide => L-Cysteine. O-Acetyl-L-serine + Hydrogen sulfide <=> L-Cysteine + Acetate (R00897, EC 2.5.1.47). Catalysed by cysteine synthase: cysK (EXZ61_04535).

Methionine biosynthesis, aspartate => homoserine => methionine (module M00017, partly present)
Step 1: L-Aspartate => 4-Phospho-L-aspartate. ATP + L-Aspartate <=> ADP + 4-Phospho-L-aspartate (R00480, EC 2.7.2.4). Catalysed by aspartate kinase: EXZ61_09875.
Step 2: 4-Phospho-L-aspartate => L-Aspartate 4-semialdehyde. L-Aspartate 4-semialdehyde + Orthophosphate + NADP+ <=> 4-Phospho-L-aspartate + NADPH + H+ (R02291, EC 1.2.1.11). Catalysed by aspartate-semialdehyde dehydrogenase: EXZ61_06290, asd (EXZ61_15145).
Step 3: L-Aspartate 4-semialdehyde <=> L-Homoserine. L-Homoserine + NAD+ <=> L-Aspartate 4-semialdehyde + NADH + H+ (R01773, EC 1.1.1.3). Catalysed by homoserine dehydrogenase: EXZ61_01420, EXZ61_08575. Alternatively: L-Homoserine + NADP+ <=> L-Aspartate 4-semialdehyde + NADPH + H+ (R01775, EC 1.1.1.3). Catalysed by homoserine dehydrogenase: EXZ61_01420, EXZ61_08575.
Step 4: L-Homoserine <=> O-Succinyl-L-homoserine. Succinyl-CoA + L-Homoserine <=> CoA + O-Succinyl-L-homoserine (R01777, EC 2.3.1.46). Catalysed by homoserine O-acetyltransferase/O-succinyltransferase: EXZ61_21620.
Step 5: O-Succinyl-L-homoserine => L-Cystathionine. Reaction R03260. No gene is listed for this step.
Step 6: From the product of step 3: L-Homoserine => O-Phospho-L-homoserine. Reaction R01771. No gene is listed for this step.
Step 7: O-Phospho-L-homoserine => L-Cystathionine. Reaction R13363. No gene is listed for this step.
Step 8: L-Cystathionine => L-Homocysteine. L-Cystathionine + H2O <=> L-Homocysteine + Ammonia + Pyruvate (R01286, EC 4.4.1.13). Catalysed by cysteine-S-conjugate beta-lyase: EXZ61_11365.
Step 9: L-Homocysteine => L-Methionine. 5-Methyltetrahydrofolate + L-Homocysteine <=> Tetrahydrofolate + L-Methionine (R00946, EC 2.1.1.13). Catalysed by 5-methyltetrahydrofolate--homocysteine methyltransferase: metH (EXZ61_21185), EXZ61_21200.

Methionine degradation (module M00035, partly present)
Step 1: L-Methionine => S-Adenosyl-L-methionine. Orthophosphate + Diphosphate + S-Adenosyl-L-methionine <=> ATP + L-Methionine + H2O (R00177, EC 2.5.1.6). Catalysed by S-adenosylmethionine synthetase: EXZ61_17410, EXZ61_17420.
Step 2: S-Adenosyl-L-methionine => S-Adenosyl-L-homocysteine. S-Adenosyl-L-methionine + DNA cytosine <=> S-Adenosyl-L-homocysteine + 5-Methylcytosine in DNA (R04858, EC 2.1.1.37). Catalysed by DNA (cytosine-5)-methyltransferase 1: EXZ61_06920, EXZ61_20860.
Step 3: S-Adenosyl-L-homocysteine => L-Homocysteine. S-Adenosyl-L-homocysteine + H2O <=> Adenosine + L-Homocysteine (R00192, EC 3.13.2.1). Catalysed by adenosylhomocysteinase: EXZ61_18385.
Step 4: L-Serine + L-Homocysteine => L-Cystathionine. Reaction R01290. No gene is listed for this step.

Further reactions
- S-Adenosyl-L-methionine => S-Adenosylmethioninamine. S-Adenosyl-L-methionine + H+ <=> S-Adenosylmethioninamine + CO2 (R00178, EC 4.1.1.50). Catalysed by S-adenosylmethionine decarboxylase: speD (EXZ61_03050).
- S-Adenosylmethioninamine => 5'-Methylthioadenosine. S-Adenosylmethioninamine + Putrescine <=> 5'-Methylthioadenosine + Spermidine (R01920, EC 2.5.1.16). Catalysed by spermidine synthase: EXZ61_01675, EXZ61_03060.
- 5'-Methylthioadenosine => 5-Methylthio-D-ribose. 5'-Methylthioadenosine + H2O <=> Adenine + 5-Methylthio-D-ribose (R01401, EC 3.2.2.9). Catalysed by adenosylhomocysteine nucleosidase: EXZ61_02360.
- 5'-Methylthioadenosine => S-Methyl-5-thio-D-ribose 1-phosphate. 5'-Methylthioadenosine + Orthophosphate <=> Adenine + S-Methyl-5-thio-D-ribose 1-phosphate (R01402, EC 2.4.2.28). Catalysed by purine-nucleoside/S-methyl-5'-thioadenosine phosphorylase / adenosine deaminase: pgeF (EXZ61_07865).
- 4-Methylthio-2-oxobutanoic acid => L-Methionine. 4-Methylthio-2-oxobutanoic acid + L-Glutamate <=> L-Methionine + 2-Oxoglutarate (R07396, EC 2.6.1.57). Catalysed by aromatic-amino-acid transaminase: EXZ61_07760.
- S-Adenosyl-L-homocysteine => S-Ribosyl-L-homocysteine. S-Adenosyl-L-homocysteine + H2O <=> S-Ribosyl-L-homocysteine + Adenine (R00194, EC 3.2.2.9). Catalysed by adenosylhomocysteine nucleosidase: EXZ61_02360.
- L-Methionine => Methanethiol. L-Methionine + H2O <=> Methanethiol + Ammonia + 2-Oxobutanoate (R00654, EC 4.4.1.11). Catalysed by methionine-gamma-lyase: EXZ61_15935.
- Methanethiol => L-Methionine. O-Acetyl-L-homoserine + Methanethiol <=> L-Methionine + Acetate (R00651, EC 2.5.1.49). Catalysed by O-acetylhomoserine (thiol)-lyase: EXZ61_00570, EXZ61_14035.
- S-Adenosyl-L-methionine => N-Acyl-L-homoserine lactone + 5'-Methylthioadenosine. Acyl-[acyl-carrier protein] + S-Adenosyl-L-methionine <=> Acyl-carrier protein + 5'-Methylthioadenosine + N-Acyl-L-homoserine lactone (R08940, EC 2.3.1.184). Catalysed by acyl homoserine lactone synthase: EXZ61_17250.
- L-Homoserine => O-Acetyl-L-homoserine. Acetyl-CoA + L-Homoserine <=> CoA + O-Acetyl-L-homoserine (R01776, EC 2.3.1.31). Catalysed by homoserine O-acetyltransferase/O-succinyltransferase: EXZ61_21620.
- O-Acetyl-L-homoserine => L-Homocysteine. O-Acetyl-L-homoserine + Hydrogen sulfide <=> L-Homocysteine + Acetate (R01287, EC 2.5.1.49). Catalysed by O-acetylhomoserine (thiol)-lyase: EXZ61_00570, EXZ61_14035.
- O-Acetyl-L-homoserine => L-Homocysteine. O-Acetyl-L-homoserine + Thiosulfate + Thioredoxin + H+ <=> L-Homocysteine + Sulfite + Thioredoxin disulfide + Acetate (R02026). Catalysed by O-acetylhomoserine (thiol)-lyase: EXZ61_00570, EXZ61_14035.
- 2-Oxobutanoate <=> (S)-2-Aminobutanoate. (S)-2-Aminobutanoate + 2-Oxoglutarate <=> 2-Oxobutanoate + L-Glutamate (R10991, EC 2.6.1.42). Catalysed by branched-chain amino acid aminotransferase: EXZ61_20790.
- (S)-2-Aminobutanoate => gamma-L-Glutamyl-L-2-aminobutyrate. ATP + L-Glutamate + (S)-2-Aminobutanoate <=> ADP + Orthophosphate + gamma-L-Glutamyl-L-2-aminobutyrate (R10993, EC 6.3.2.2). Catalysed by glutamate---cysteine ligase: gshA (EXZ61_02845), EXZ61_13380.
- O-Succinyl-L-homoserine => L-Homocysteine. O-Succinyl-L-homoserine + Hydrogen sulfide <=> L-Homocysteine + Succinate (R01288, EC 2.5.1.-). Catalysed by O-succinylhomoserine sulfhydrylase: EXZ61_06670.
- L-Cysteine <=> Pyruvate. L-Cysteine + H2O <=> Hydrogen sulfide + Pyruvate + Ammonia (R00782, EC 4.4.1.13). Catalysed by cysteine-S-conjugate beta-lyase: EXZ61_11365.
- Mercaptopyruvate => Pyruvate. Mercaptopyruvate + Thioredoxin <=> Hydrogen sulfide + Pyruvate + Thioredoxin disulfide (R03105, EC 2.8.1.2). Catalysed by thiosulfate/3-mercaptopyruvate sulfurtransferase: EXZ61_14440.
- L-Cystine => Thiocysteine. L-Cystine + H2O <=> Pyruvate + Ammonia + Thiocysteine (R02408, EC 4.4.1.13). Catalysed by cysteine-S-conjugate beta-lyase: EXZ61_11365.
- L-Serine => Dehydroalanine. L-Serine <=> Dehydroalanine + H2O (R00590, EC 4.3.1.17). Catalysed by L-serine dehydratase: EXZ61_12370; L-serine/L-threonine ammonia-lyase: EXZ61_01885.
- O-Phospho-L-serine <=> 3-Phosphonooxypyruvate. O-Phospho-L-serine + 2-Oxoglutarate <=> 3-Phosphonooxypyruvate + L-Glutamate (R04173, EC 2.6.1.52). Catalysed by phosphoserine aminotransferase: serC (EXZ61_14325).
- 3-Phosphonooxypyruvate <=> 3-Phospho-D-glycerate. 3-Phospho-D-glycerate + NAD+ <=> 3-Phosphonooxypyruvate + NADH + H+ (R01513, EC 1.1.1.95). Catalysed by D-3-phosphoglycerate dehydrogenase / 2-oxoglutarate reductase: EXZ61_07595.
- O-Phospho-L-serine => L-Cysteine. O-Phospho-L-serine + Hydrogen sulfide <=> L-Cysteine + Orthophosphate (R07274, EC 2.5.1.47). Catalysed by cysteine synthase: cysK.
- O-Acetyl-L-serine => S-Sulfo-L-cysteine. O-Acetyl-L-serine + Thiosulfate <=> S-Sulfo-L-cysteine + Acetate (R03132, EC 2.5.1.144). Catalysed by S-sulfo-L-cysteine synthase (O-acetyl-L-serine-dependent): cysM (EXZ61_15690).
- (2R)-3-Sulfolactate <=> 3-Sulfopyruvate. (2R)-3-Sulfolactate + NAD+ <=> 3-Sulfopyruvate + NADH + H+ (R07136, EC 1.1.1.37). Catalysed by malate dehydrogenase: EXZ61_15080.

Compounds on the reference map, across all species
S-Adenosyl-L-methionine; S-Adenosyl-L-homocysteine; Pyruvate; L-Alanine; L-Aspartate; Glutathione; Sulfate; L-Serine; L-Methionine; Sulfite; L-Cysteine; 2-Oxobutanoate; L-Homocysteine; 5'-Methylthioadenosine; 3-Phospho-D-glycerate; L-Homoserine; Hydrogen sulfide; Methanethiol; L-Aspartate 4-semialdehyde; L-Cystine; L-Cysteate; 3-Sulfino-L-alanine; D-Cysteine; Mercaptopyruvate; O-Acetyl-L-serine; O-Phospho-L-serine; O-Acetyl-L-homoserine; O-Succinyl-L-homoserine; S-Adenosylmethioninamine; 4-Methylthio-2-oxobutanoic acid; 1-Aminocyclopropane-1-carboxylate; L-Homocystine; Thiocysteine; Dehydroalanine; L-Cystathionine; (S)-2-Aminobutanoate; L-Methionine S-oxide; 4-Phospho-L-aspartate; 5-Methylthio-D-ribose; N-Formylmethionine; 3-Phosphonooxypyruvate; S-Inosyl-L-homocysteine; S-Ribosyl-L-homocysteine; S-Methyl-5-thio-D-ribose 1-phosphate; S-Methyl-5-thio-D-ribulose 1-phosphate; Nicotianamine; Aminoacyl-L-methionine; S-Glutathionyl-L-cysteine; 3-Sulfinylpyruvate; 3-Sulfopyruvate; 3-Mercaptolactate; S-Sulfo-L-cysteine; Ethylene; 3-(Methylthio)propanoate; Sulfur dioxide; 1-Deoxy-D-xylulose 5-phosphate; HSO3-; (S)-3-Sulfolactate; (2R)-3-Sulfolactate; 1,2-Dihydroxy-5-(methylthio)pent-1-en-3-one; 2,3-Diketo-5-methylthiopentyl-1-phosphate; 2-Hydroxy-3-keto-5-methylthiopentenyl-1-phosphate; N-Acyl-L-homoserine lactone; 5'-S-Methyl-5'-thioinosine; gamma-L-Glutamyl-L-2-aminobutyrate; Ophthalmate; S-Methyl-1-thio-D-xylulose 5-phosphate

Modules complete in this genome
- Cysteine biosynthesis, serine => cysteine (M00021)

Related pathways
- Glycolysis / Gluconeogenesis; Alanine, aspartate and glutamate metabolism; Glycine, serine and threonine metabolism; Valine, leucine and isoleucine biosynthesis; Taurine and hypotaurine metabolism; Glutathione metabolism; Pyruvate metabolism; Propanoate metabolism; Pantothenate and CoA biosynthesis; Terpenoid backbone biosynthesis; Sulfur metabolism
